Organism: Methylibium sp. Pch-M
Category: Metabolite Pathway / Metabolic
Propagated by homology from SMP0001000

Reactions among these elements
1. D-Erythro-imidazole-glycerol-phosphate => Water + Imidazole acetol-phosphate; enzyme: imidazole glycerol-phosphate dehydratase
2. Imidazole acetol-phosphate + L-Glutamic acid => Oxoglutaric acid + L-histidinol-phosphate; enzyme:  histidinol-phosphate aminotransferase 	
3. Phosphoribosyl pyrophosphate + Hydrogen Ion => Pyrophosphate + Phosphoribosyl-ATP; enzyme: ATP phosphoribosyltransferase

Proteins
ATP phosphoribosyltransferase; 1-(5-phosphoribosyl)-5-[(5-phosphoribosylamino)methylideneamino] imidazole-4-carboxamide isomerase; Imidazoleglycerol-phosphate dehydratase; Histidinol-phosphate aminotransferase; Histidinol dehydrogenase; Imidazole glycerol phosphate synthase subunit hisH; Imidazole glycerol phosphate synthase subunit hisF

Genes in the diagram
hisG, hisI, hisA, hisB, hisC, hisD, hisH, hisF

Compounds and other labels in the diagram
1-(5'-Phosphoribosyl)-5-amino-4-imidazolecarboxamide; 5-Aminoimidazole-4-carboxamide; D-Erythro-imidazole-glycerol-phosphate; Histidinal; Hydrogen Ion; Imidazole acetol-phosphate; L-Glutamic acid; L-Glutamine; L-Histidine; L-Histidinol; L-histidinol-phosphate; NAD; NADH; NAD  H+; Oxoglutaric acid; Phosphate; Phosphoribosyl-AMP; Phosphoribosyl-ATP; PhosphoribosylformiminoAICAR-phosphate; Phosphoribosyl pyrophosphate; Pyrophosphate; Water

Summary
Histidine biosynthesis starts with a product of PRPP biosynthesis pathway, phosphoribosyl pyrophosphate which interacts with a hydrogen ion through an ATP phosphoribosyltransferase resulting in an pyrophosphate and a phosphoribosyl-ATP. The phosphoribosyl-ATP interacts with water through a phosphoribosyl-AMP cyclohydrolase / phosphoribosyl-ATP pyrophosphatase resulting in the release of pyrophosphate, hydrogen ion and a phosphoribosyl-AMP. The same enzyme proceeds to interact with phosphoribosyl-AMP and water resulting in a 1-(5'-Phosphoribosyl)-5-amino-4-imidazolecarboxamide. The product is then isomerized by a N-(5'-phospho-L-ribosyl-formimino)-5-amino-1-(5'-phosphoribosyl)-4-imidazolecarboxamide isomerase resulting in a PhosphoribosylformiminoAICAR-phosphate, which reacts with L-glutamine through an imidazole glycerol phosphate synthase resulting in a L-glutamic acid, hydrogen ion, 5-aminoimidazole-4-carboxamide and a D-erythro-imidazole-glycerol-phosphate. D-erythro-imidazole-glycerol-phosphate reacts with a imidazoleglycerol-phosphate dehydratase / histidinol-phosphatase, dehydrating the compound and resulting in a imidazole acetol-phosphate. Next, imidazole acetol-phosphate reacts with L-glutamic acid through a histidinol-phosphate aminotransferase, releasing oxoglutaric acid and L-histidinol-phosphate. The latter compound interacts with water and a imidazoleglycerol-phosphate dehydratase / histidinol-phosphatase resulting in L-histidinol and phosphate. L-histidinol interacts with a NAD-driven histidinol dehydrogenase resulting in a Histidinal. Histidinal in turn reacts with water in a NAD driven histidinal dehydrogenase resulting in L-Histidine. L-Histidine then represses ATP phosphoribosyltransferase, regulation its own biosynthesis.

Pathway: Secondary Metabolites: Histidine Biosynthesis (SMP0457569)